sucrose degradation II (sucrose synthase)

Organism: Zea mays Il14H
Source: MaizeGDB_E2P2_Il14H E2P2 pathway table (computationally predicted pathway/genome database)

Identifier: PWY-3801
Pathway class: Sucrose Degradation
Linked pathways: β-D-fructofuranose 6-phosphate -> glycolysis II (from fructose 6-phosphate)
Expected taxonomic range: Cyanobacteriota; Viridiplantae
Evidence in the reference record: experimental

Summary (from the reference record of this pathway):
Oxygen deprivation is a primary stress in plants subjected to flooding. Under low oxygen tensions, plants modify several aspects of their metabolism, in particular by shifting from respiratory to fermentative energy production. Increased activity of the ethanol fermentation pathway from pyruvate allows reoxidation of NADH produced in glycolysis, thus enabling the plant to generate ATP independent of oxidative phosphorylation [PMID 11787018]. Anaerobic treatment of maize seedling was shown to drastically alter the profile of total protein synthesis. In an anaerobic environment 20 proteins, which account for more than 70% of the total translation, are selectively synthesized [PMID 7418006]. Most of the anaerobic proteins identified were found to be enzymes of glycolysis or sugar-phosphate metabolism: sucrose synthase, aldolase, pyruvate decarboxylase, enolase, glucose-6-phosphate isomerase, glyceraldehyde-3-phosphate dehydrogenase, alcohol dehydrogenase [PMID 12509333]. Under anaerobic conditions, sucrose is mobilized from several other pathways to enter glycolysis via its conversion to glucose and fructose. Whereas in an aerobic environment the end-product of glycolysis: pyruvate, is metabolized into acetyl-CoA and carbon dioxide, under anaerobic conditions, pyruvate is metabolized to form either lactate or ethanol. Evidence suggests that the reduction of pyruvate to lactate by lactate dehydrogenase is a minor pathway. Indeed, the lowering of pH concomitant to lactate accumulation is likely to switch off lactate production whilst activating pyruvate decarboxylase involved in the conversion of pyruvate to acetaldehyde, in turn metabolized to ethanol by alcohol dehydrogenase.

Reactions in order:
1. sucrose + UDP + H+ => UDP-α-D-glucose + β-D-fructofuranose (EC 2.4.1.13; SUCROSE-SYNTHASE-RXN)
   enzyme: sucrose synthase, encoded by Zm00028ab049300, Zm00028ab179130, Zm00028ab182690, Zm00028ab196210, Zm00028ab235170, Zm00028ab363210, Zm00028ab381520, Zm00028ab384130, Zm00028ab402820, Zm00028ab413010, Zm00028ab422030, Zm00028ab428540
2. UDP-α-D-glucose + diphosphate <=> α-D-glucopyranose 1-phosphate + UTP + H+ (EC 2.7.7.64, 2.7.7.9; GLUC1PURIDYLTRANS-RXN)
   enzyme: UTP-monosaccharide-1-phosphate uridylyltransferase, encoded by Zm00028ab233230, Zm00028ab279970, Zm00028ab293090
3. α-D-glucopyranose 1-phosphate <=> D-glucopyranose 6-phosphate (EC 5.4.2.2; PHOSPHOGLUCMUT-RXN)
   enzyme: phosphoglucomutase (alpha-D-glucose-1,6-bisphosphate-dependent), encoded by Zm00028ab037970, Zm00028ab055570, Zm00028ab164290, Zm00028ab222420, Zm00028ab314140, Zm00028ab316990, Zm00028ab336710
4. α-D-glucose 6-phosphate <=> β-D-fructofuranose 6-phosphate (EC 5.3.1.9; PGLUCISOM-RXN)
   enzyme: glucose-6-phosphate isomerase, encoded by Zm00028ab059920, Zm00028ab103080, Zm00028ab323710, Zm00028ab407390
5. β-D-fructofuranose + ATP => H+ + β-D-fructofuranose 6-phosphate + ADP (EC 2.7.1.4; FRUCTOKINASE-RXN)
   enzyme: fructokinase, encoded by Zm00028ab028910, Zm00028ab050810, Zm00028ab084860, Zm00028ab148280, Zm00028ab151030, Zm00028ab239440, Zm00028ab268230, Zm00028ab375540, Zm00028ab382170
   follows step 1

Genes (35): Zm00028ab049300, Zm00028ab179130, Zm00028ab182690, Zm00028ab196210, Zm00028ab235170, Zm00028ab363210, Zm00028ab381520, Zm00028ab384130, Zm00028ab402820, Zm00028ab413010, Zm00028ab422030, Zm00028ab428540, Zm00028ab233230, Zm00028ab279970, Zm00028ab293090, Zm00028ab037970, Zm00028ab055570, Zm00028ab164290, Zm00028ab222420, Zm00028ab314140, Zm00028ab316990, Zm00028ab336710, Zm00028ab059920, Zm00028ab103080, Zm00028ab323710, Zm00028ab407390, Zm00028ab028910, Zm00028ab050810, Zm00028ab084860, Zm00028ab148280, Zm00028ab151030, Zm00028ab239440, Zm00028ab268230, Zm00028ab375540, Zm00028ab382170
